Ribosome 50S subunit in Aggregatibacter actinomycetemcomitans 4S

Genome GCF_023518055.1 (Gammaproteobacteria); 27 of 33 orthologous groups present.

- RplA, Ribosomal protein L1 (COG0081): LIN98_RS01105 (WP_005542586.1, 229 aa)
- RplB, Ribosomal protein L2 (COG0090): LIN98_RS01165 (WP_249856136.1, 273 aa)
- RplC, Ribosomal protein L3 (COG0087): LIN98_RS01180 (WP_005545484.1, 208 aa)
- RplD, Ribosomal protein L4 (COG0088): LIN98_RS01175 (WP_005545485.1, 200 aa)
- RplE, Ribosomal protein L5 (COG0094): LIN98_RS03520 (WP_005548784.1, 179 aa)
- RplF, Ribosomal protein L6P/L9E (COG0097): LIN98_RS03535 (WP_005548778.1, 177 aa)
- RplI, Ribosomal protein L9 (COG0359): LIN98_RS02710 (WP_005544876.1, 149 aa)
- RplJ, Ribosomal protein L10 (COG0244): LIN98_RS01110 (WP_249856134.1, 163 aa)
- RplK, Ribosomal protein L11 (COG0080): LIN98_RS01100 (WP_005542594.1, 142 aa)
- RplL, Ribosomal protein L7/L12 (COG0222): LIN98_RS01115 (WP_005542578.1, 123 aa)
- RplM, Ribosomal protein L13 (COG0102): LIN98_RS05975 (WP_005542161.1, 142 aa)
- RplO, Ribosomal protein L15 (COG0200): LIN98_RS03555 (WP_005548772.1, 144 aa)
- RplP, Ribosomal protein L16/L10AE (COG0197): LIN98_RS01145 (WP_005539359.1, 136 aa)
- RplQ, Ribosomal protein L17 (COG0203): LIN98_RS03590 (WP_005548750.1, 129 aa)
- RplR, Ribosomal protein L18 (COG0256): LIN98_RS03540 (WP_005548777.1, 117 aa)
- RplS, Ribosomal protein L19 (COG0335): LIN98_RS02755 (WP_005540794.1, 116 aa)
- RplU, Ribosomal protein L21 (COG0261): LIN98_RS09935 (WP_005539876.1, 103 aa)
- RplV, Ribosomal protein L22 (COG0091): LIN98_RS01155 (WP_005539363.1, 110 aa)
- RplW, Ribosomal protein L23 (COG0089): LIN98_RS01170 (WP_005545486.1, 100 aa)
- RplX, Ribosomal protein L24 (COG0198): LIN98_RS03515 (WP_005569565.1, 103 aa)
- RplY, Ribosomal protein L25 (general stress protein Ctc) (COG1825): LIN98_RS06530 (WP_005538860.1, 95 aa)
- RpmA, Ribosomal protein L27 (COG0211): LIN98_RS09940 (WP_005539872.1, 85 aa)
- RpmD, Ribosomal protein L30/L7E (COG1841): LIN98_RS03550 (WP_005548774.1, 59 aa)
- RpmE, Ribosomal protein L31 (COG0254): LIN98_RS02885 (WP_005542845.1, 70 aa), LIN98_RS10000 (WP_005539816.1, 88 aa)
- RpmG, Ribosomal protein L33 (COG0267): LIN98_RS02910 (WP_005544948.1, 56 aa)
- RpmI, Ribosomal protein L35 (COG0291): LIN98_RS06710 (WP_249856094.1, 65 aa)
- RpmJ, Ribosomal protein L36 (COG0257): LIN98_RS03565 (WP_005548767.1, 37 aa), LIN98_RS09995 (WP_005568293.1, 46 aa)
Not found in this genome: RplN (COG0093), RplT (COG0292), RpmB (COG0227), RpmC (COG0255), RpmF (COG0333), RpmH (COG0230)
